UMP biosynthesis via de novo pathway in Prochlorococcus marinus str. MIT 9303

Class: Pyrimidine metabolism. Proteins placed by automatic annotation (unreviewed entries).

Sub-pathway: (S)-dihydroorotate from bicarbonate
Step 1 of 3: carbamoyl-phosphate synthase (glutamine-hydrolyzing) (EC 6.3.5.5); glutaminase (EC 3.5.1.2). Genes: carA (P9303_15771, A2CA11)
  hydrogencarbonate + L-glutamine + 2 ATP + H2O = carbamoyl phosphate + L-glutamate + 2 ADP + phosphate + 2 H(+) [RHEA:18633]
  L-glutamine + H2O = L-glutamate + NH4(+) [RHEA:15889]
Step 1 of 3: carbamoyl-phosphate synthase (glutamine-hydrolyzing) (EC 6.3.5.5); carbamoyl-phosphate synthase (ammonia) (EC 6.3.4.16). Genes: carB (P9303_13841, A2C9H1)
  hydrogencarbonate + L-glutamine + 2 ATP + H2O = carbamoyl phosphate + L-glutamate + 2 ADP + phosphate + 2 H(+) [RHEA:18633]
  hydrogencarbonate + NH4(+) + 2 ATP = carbamoyl phosphate + 2 ADP + phosphate + 2 H(+) [RHEA:18029]
Step 3 of 3: dihydroorotase (EC 3.5.2.3). Genes: pyrC (P9303_18131, A2CAP5)
  (S)-dihydroorotate + H2O = N-carbamoyl-L-aspartate + H(+) [RHEA:24296]

Sub-pathway: orotate from (S)-dihydroorotate (quinone route)
Step 1 of 1: dihydroorotate dehydrogenase (quinone) (EC 1.3.5.2). Genes: pyrD (P9303_27841, A2CDF4)
  (S)-dihydroorotate + a quinone = orotate + a quinol [RHEA:30187]

Sub-pathway: UMP from orotate
Step 2 of 2: orotidine-5'-phosphate decarboxylase (EC 4.1.1.23). Genes: pyrF (P9303_05621, A2C754)
  orotidine 5'-phosphate + H(+) = UMP + CO2 [RHEA:11596]
